Notch3
Organism: Rattus norvegicus (translated from human by orthology)
Identifier: F1LQX7

Regulation collected from pathway and interaction resources:
1. A6HQK8 activates (majority of sources) or inhibits Notch3 [ACSN, CellCall, CellChatDB, CellPhoneDB, CellTalkDB, Cui2007, DLRP, EMBRACE, Fantom5, HINT, HPMR, HPRD, ICELLNET, KEGG, KEGG-MEDICUS, NetPath, Ramilowski2015, SIGNOR, SPIKE, STRING, UniProt, Wang, connectomeDB2020, iTALK; PMID 22330899, 22363130, 11006133, 12482954, 14714274, 22353464, 22487239, 16921404, 18660822]
2. Jag2 activates (majority of sources) or inhibits Notch3 [CancerCellMap, CellCall, CellChatDB, CellPhoneDB, CellTalkDB, Cui2007, DLRP, EMBRACE, Fantom5, HPMR, HPRD, ICELLNET, KEGG-MEDICUS, NetPath, Ramilowski2015, SIGNOR, SPIKE, STRING, SignaLink3, UniProt, Wang, connectomeDB2020, iTALK; PMID 1100613311006130, 11006133, 22353464, 16921404, 16713569, 10958687, 18988627, 21071413, 23331499]
3. Dll4 (Delta-like protein 4) activates Notch3 [CellCall, CellChatDB, CellPhoneDB, CellTalkDB, DLRP, EMBRACE, ICELLNET, KEGG-MEDICUS, LRdb, Ramilowski2015, STRING, Wang, connectomeDB2020, iTALK; PMID 29230914, 22353464, 18182388, 29910816, 15137944, 19494260]
4. A6KB40 activates Notch3 [CancerCellMap, CellCall, CellChatDB, CellPhoneDB, CellTalkDB, Cui2007, DLRP, EMBRACE, Fantom5, HPRD, ICELLNET, KEGG-MEDICUS, NetPath, Ramilowski2015, SIGNOR, SPIKE, STRING, UniProt, Wang, Wojtowicz2020, connectomeDB2020, iTALK; PMID 11006133, 12482954, 22353464, 21685328, 11]
5. Adam10 activates Notch3 [ACSN, SignaLink3, Wang; PMID 19601831, 19704010, 19726682, 12651094, 23331499]
6. Adam17 activates Notch3 [ACSN, KEGG-MEDICUS, Wang; PMID 19601831, 19704010, 19726682]
7. Dll3 activates Notch3 [CellCall, CellChatDB, CellPhoneDB, CellTalkDB, DLRP, EMBRACE, ICELLNET, KEGG, KEGG-MEDICUS, LRdb, Wang, connectomeDB2020, iTALK; PMID 22353464, 29910816, 16921404]
8. Dtx4 activates Notch3 [SignaLink3; PMID 10531053, 23331499]
9. Ltc4s (Leukotriene C4 synthase) activates Notch3 [SignaLink3; PMID 11101851, 23331499]
10. Maml2 activates Notch3 [Cui2007, HPRD, NetPath, SPIKE, SignaLink3, Wang; PMID 12370315, 23331499]
11. Maml3 activates Notch3 [Cui2007, HPRD, NetPath, SIGNOR, SPIKE, SignaLink3, Wang; PMID 12370315, 23331499]
12. Dlk1 (Protein delta homolog 1) acts on Notch3 [CellChatDB, CellPhoneDB, CellTalkDB, DLRP, ICELLNET, LRdb, connectomeDB2020, iTALK; PMID 22353464]
13. Dscam acts on Notch3 [Cellinker, Wojtowicz2020; PMID 32822567]
14. Maml1 activates Notch3 [Cui2007, HPRD, NetPath, SIGNOR, SPIKE, Wang; PMID 11101851]
15. Psen1 (Presenilin-1) activates Notch3 [CellTalkDB, EMBRACE, Fantom5, HPRD, NetPath, Ramilowski2015, SPIKE, Wang, connectomeDB2020, iTALK; PMID 11518718]
16. Psen2 (Presenilin-2) activates Notch3 [Cui2007, HPRD, NetPath, SPIKE, Wang; PMID 11518718]
17. Scgb3a1 acts on Notch3 [CellTalkDB; PMID 32103204]
18. Thbs2 acts on Notch3 [CellTalkDB, Cellinker, EMBRACE, Fantom5, Ramilowski2015, STRING, connectomeDB2020, iTALK; PMID 19147503]
19. Signalling regulators without a cited paper, each inhibits Notch3: A6HG06, Dvl1, Dvl3, Numb, Numbl [Wang]
20. Signalling regulators without a cited paper, each activates (majority of sources) or inhibits Notch3: A6HSL9 [KEGG-MEDICUS, Wang]
21. Signalling regulators without a cited paper, each activates Notch3: Ca14, Furin, Il6, Lfng, Ncstn, Psenen, Rfng [Wang]; Kat5 [Cui2007, Wang]
22. A0A0G2JSI8 regulates transcription of Notch3 [HTRIdb; PMID 20610535]
23. A6K6Z2 represses transcription of Notch3 [SIGNOR; PMID 24749067]
24. Smad3 (SMAD family member 3) induces transcription of Notch3 [ExTRI, NTNU.Curated; PMID 17981798]
25. Tcf12 (Transcription factor 12) induces transcription of Notch3 [SIGNOR; PMID 22577461]
26. Binding partners, no direction known: A0A8I5ZP60 [CancerCellMap, Cui2007, HPRD, NetPath, SPIKE, Wang; PMID 11404076]; Abl1 [DOMINO, SPIKE; PMID 17474147]; Kat2b [CancerCellMap, Cui2007, HPRD, NetPath, SPIKE, Wang; PMID 11404076]; Nck1 [DOMINO, SPIKE; PMID 17474147]; Notch3 [DIP, HINT, NetPath; PMID 26051713, 34095881, 11006133, 11404076, 11518718, 12370315]; Smad1 [Cui2007, Wang]; Smad4 [Cui2007, Wang]